LPS O-antigen biosynthesis in Hydrocarboniclastica marina

Class: Bacterial outer membrane biogenesis. Proteins placed by automatic annotation (unreviewed entries).

Member: dTDP-4-dehydrorhamnose reductase (EC 1.1.1.133). Genes: soil367_04215 (A0A4P7XHC5)
  dTDP-beta-L-rhamnose + NADP(+) = dTDP-4-dehydro-beta-L-rhamnose + NADPH + H(+) [RHEA:21796]
